A KEGG organism pathway
Organism: Arcobacter aquimarinus (Prokaryotes > Bacteria > Campylobacterota > Arcobacter)
Projected from a reference pathway through KEGG orthologs, so not all of it need apply to this organism.

Reaction sequence 1 (genes listed for only part of it)
1) L-Aspartate => 4-Phospho-L-aspartate. ATP + L-Aspartate <=> ADP + 4-Phospho-L-aspartate (R00480, EC 2.7.2.4). Catalysed by aspartate kinase: lysC (AAQM_1270).
2) 4-Phospho-L-aspartate => L-Aspartate 4-semialdehyde. L-Aspartate 4-semialdehyde + Orthophosphate + NADP+ <=> 4-Phospho-L-aspartate + NADPH + H+ (R02291, EC 1.2.1.11). Catalysed by aspartate-semialdehyde dehydrogenase: asd (AAQM_1958).
3) L-Aspartate 4-semialdehyde <=> L-Homoserine. L-Homoserine + NAD+ <=> L-Aspartate 4-semialdehyde + NADH + H+ (R01773, EC 1.1.1.3). Catalysed by homoserine dehydrogenase: hom (AAQM_0071). Alternatively: L-Homoserine + NADP+ <=> L-Aspartate 4-semialdehyde + NADPH + H+ (R01775, EC 1.1.1.3). Catalysed by homoserine dehydrogenase: hom.
4) L-Homoserine <=> O-Succinyl-L-homoserine. Succinyl-CoA + L-Homoserine <=> CoA + O-Succinyl-L-homoserine (R01777, EC 2.3.1.46). Catalysed by homoserine O-acetyltransferase/O-succinyltransferase: metX (AAQM_1103).
5) O-Succinyl-L-homoserine => L-Cystathionine. O-Succinyl-L-homoserine + L-Cysteine <=> L-Cystathionine + Succinate (R03260, EC 2.5.1.48). Catalysed by cystathionine gamma-synthase: AAQM_1891.
6) From the product of step 3: L-Homoserine => O-Phospho-L-homoserine. ATP + L-Homoserine <=> ADP + O-Phospho-L-homoserine (R01771, EC 2.7.1.39). Catalysed by homoserine kinase: thrB (AAQM_2239).
7) O-Phospho-L-homoserine => L-Cystathionine. Reaction R13363. No gene is listed for this step.
8) L-Cystathionine => L-Homocysteine. L-Cystathionine + H2O <=> L-Homocysteine + Ammonia + Pyruvate (R01286, EC 4.4.1.13). Catalysed by cysteine-S-conjugate beta-lyase: metC (AAQM_1890); cysteine-S-conjugate beta-lyase: AAQM_0385.
9) L-Homocysteine => L-Methionine. 5-Methyltetrahydrofolate + L-Homocysteine <=> Tetrahydrofolate + L-Methionine (R00946, EC 2.1.1.13). Catalysed by 5-methyltetrahydrofolate--homocysteine methyltransferase: metH (AAQM_0131). Alternatively: 5-Methyltetrahydropteroyltri-L-glutamate + L-Homocysteine <=> Tetrahydropteroyltri-L-glutamate + L-Methionine (R04405, EC 2.1.1.14). Catalysed by 5-methyltetrahydropteroyltriglutamate--homocysteine methyltransferase: metE (AAQM_2205).

Reaction sequence 2
1) L-Serine <=> O-Acetyl-L-serine. L-Serine + Acetyl-CoA <=> O-Acetyl-L-serine + CoA (R00586, EC 2.3.1.30). Catalysed by serine O-acetyltransferase: cysE (AAQM_1059).
2) O-Acetyl-L-serine + Hydrogen sulfide => L-Cysteine. O-Acetyl-L-serine + Hydrogen sulfide <=> L-Cysteine + Acetate (R00897, EC 2.5.1.47). Catalysed by cysteine synthase: cysK (AAQM_2501).

Further reactions
* L-Methionine => S-Adenosyl-L-methionine. Orthophosphate + Diphosphate + S-Adenosyl-L-methionine <=> ATP + L-Methionine + H2O (R00177, EC 2.5.1.6). Catalysed by S-adenosylmethionine synthetase: metK (AAQM_0510).
* S-Adenosylmethioninamine => 5'-Methylthioadenosine. S-Adenosylmethioninamine + Putrescine <=> 5'-Methylthioadenosine + Spermidine (R01920, EC 2.5.1.16). Catalysed by spermidine synthase: speE (AAQM_0103).
* 5'-Methylthioadenosine => 5-Methylthio-D-ribose. 5'-Methylthioadenosine + H2O <=> Adenine + 5-Methylthio-D-ribose (R01401, EC 3.2.2.9). Catalysed by adenosylhomocysteine/aminodeoxyfutalosine nucleosidase: pfs (AAQM_0696).
* 5'-Methylthioadenosine => S-Methyl-5-thio-D-ribose 1-phosphate. 5'-Methylthioadenosine + Orthophosphate <=> Adenine + S-Methyl-5-thio-D-ribose 1-phosphate (R01402, EC 2.4.2.28). Catalysed by purine-nucleoside/S-methyl-5'-thioadenosine phosphorylase / adenosine deaminase: AAQM_1322.
* S-Adenosyl-L-homocysteine => S-Ribosyl-L-homocysteine. S-Adenosyl-L-homocysteine + H2O <=> S-Ribosyl-L-homocysteine + Adenine (R00194, EC 3.2.2.9). Catalysed by adenosylhomocysteine/aminodeoxyfutalosine nucleosidase: pfs.
* S-Ribosyl-L-homocysteine => L-Homocysteine. S-Ribosyl-L-homocysteine <=> (S)-4,5-Dihydroxypentane-2,3-dione + L-Homocysteine (R01291, EC 4.4.1.21). Catalysed by S-ribosylhomocysteine lyase: luxS (AAQM_0141).
* Methanethiol => L-Methionine. O-Acetyl-L-homoserine + Methanethiol <=> L-Methionine + Acetate (R00651, EC 2.5.1.49). Catalysed by O-acetylhomoserine (thiol)-lyase: metY (AAQM_2499).
* L-Homoserine => O-Acetyl-L-homoserine. Acetyl-CoA + L-Homoserine <=> CoA + O-Acetyl-L-homoserine (R01776, EC 2.3.1.31). Catalysed by homoserine O-acetyltransferase/O-succinyltransferase: metX.
* O-Acetyl-L-homoserine => L-Homocysteine. O-Acetyl-L-homoserine + Hydrogen sulfide <=> L-Homocysteine + Acetate (R01287, EC 2.5.1.49). Catalysed by O-acetylhomoserine (thiol)-lyase: metY.
* O-Acetyl-L-homoserine => L-Homocysteine. O-Acetyl-L-homoserine + Thiosulfate + Thioredoxin + H+ <=> L-Homocysteine + Sulfite + Thioredoxin disulfide + Acetate (R02026). Catalysed by cystathionine gamma-synthase: AAQM_1891; O-acetylhomoserine (thiol)-lyase: metY.
* O-Acetyl-L-homoserine => L-Cystathionine. O-Acetyl-L-homoserine + L-Cysteine <=> L-Cystathionine + Acetate (R03217, EC 2.5.1.48). Catalysed by cystathionine gamma-synthase: AAQM_1891.
* O-Succinyl-L-homoserine => 2-Oxobutanoate. O-Succinyl-L-homoserine + H2O <=> 2-Oxobutanoate + Succinate + Ammonia (R00999, EC 2.5.1.48). Catalysed by cystathionine gamma-synthase: AAQM_1891.
* 2-Oxobutanoate <=> (S)-2-Aminobutanoate. (S)-2-Aminobutanoate + 2-Oxoglutarate <=> 2-Oxobutanoate + L-Glutamate (R10991, EC 2.6.1.42). Catalysed by branched-chain amino acid aminotransferase: ilvE (AAQM_0127).
* O-Succinyl-L-homoserine => L-Homocysteine. O-Succinyl-L-homoserine + Hydrogen sulfide <=> L-Homocysteine + Succinate (R01288, EC 2.5.1.48). Catalysed by cystathionine gamma-synthase: AAQM_1891.
* L-Cysteine <=> Pyruvate. L-Cysteine + H2O <=> Hydrogen sulfide + Pyruvate + Ammonia (R00782, EC 4.4.1.13). Catalysed by cysteine-S-conjugate beta-lyase: metC; cysteine-S-conjugate beta-lyase: AAQM_0385.
* 3-Sulfino-L-alanine => 3-Sulfinylpyruvate. 3-Sulfino-L-alanine + 2-Oxoglutarate <=> 3-Sulfinylpyruvate + L-Glutamate (R02619, EC 2.6.1.1). Catalysed by aspartate aminotransferase: aspB (AAQM_0956).
* L-Cysteine <=> Mercaptopyruvate. L-Cysteine + 2-Oxoglutarate <=> Mercaptopyruvate + Glutamate (R00896, EC 2.6.1.1). Catalysed by aspartate aminotransferase: aspB.
* L-Cysteate <=> 3-Sulfopyruvate. L-Cysteate + 2-Oxoglutarate <=> 3-Sulfopyruvate + L-Glutamate (R02433, EC 2.6.1.1). Catalysed by aspartate aminotransferase: aspB.
* L-Cystine => Thiocysteine. L-Cystine + H2O <=> Pyruvate + Ammonia + Thiocysteine (R02408, EC 4.4.1.13). Catalysed by cysteine-S-conjugate beta-lyase: metC; cysteine-S-conjugate beta-lyase: AAQM_0385.
* 3-Phosphonooxypyruvate <=> 3-Phospho-D-glycerate. 3-Phospho-D-glycerate + NAD+ <=> 3-Phosphonooxypyruvate + NADH + H+ (R01513, EC 1.1.1.95). Catalysed by D-3-phosphoglycerate dehydrogenase / 2-oxoglutarate reductase: serA (AAQM_2232).
* O-Phospho-L-serine => L-Cysteine. O-Phospho-L-serine + Hydrogen sulfide <=> L-Cysteine + Orthophosphate (R07274, EC 2.5.1.47). Catalysed by cysteine synthase: cysK.
* (2R)-3-Sulfolactate <=> 3-Sulfopyruvate. (2R)-3-Sulfolactate + NAD+ <=> 3-Sulfopyruvate + NADH + H+ (R07136, EC 1.1.1.37). Catalysed by malate dehydrogenase: mdh (AAQM_1187).

Name of this pathway: Cysteine and methionine metabolism - Arcobacter aquimarinus
KEGG pathway aaqi00270
Class: Metabolism > Amino acid metabolism

Cysteine and methionine are sulfur-containing amino acids. Cysteine is synthesized from serine through different pathways in different organism groups. In bacteria and plants, cysteine is converted from serine (via acetylserine) by transfer of hydrogen sulfide. In animals, methionine-derived homocysteine is used as sulfur source and its condensation product with serine (cystathionine) is converted to cysteine. Cysteine is metabolized to pyruvate in multiple routes. Methionine is an essential amino acid, which animals cannot synthesize. In bacteria and plants, methionine is synthesized from aspartate. S-Adenosylmethionine (SAM), synthesized from methionine and ATP, is a methyl group donor in many important transfer reactions including DNA methylation for regulation of gene expression. SAM may also be used to regenerate methionine in the methionine salvage pathway.

Modules complete in this genome
* Cysteine biosynthesis, serine => cysteine (M00021)
* Methionine biosynthesis, aspartate => homoserine => methionine (M00017)
